Propanoate metabolism in Aeromonas veronii AVNIH1
Subsystem of AGORA2 Aeromonas veronii AVNIH1, a genome-scale metabolic model of Aeromonas veronii AVNIH1, version 2.01. It holds 9 reactions and 18 genes.

1. Acetoacetyl Coenzyme A:Acetate Coa-Transferase (AACOAT), EC 6.2.1.16
   Acetoacetate + ATP + CoA -> Acetoacetyl-CoA + AMP + Diphosphate  (cytosol)
   Genes: Aeromonas_veronii_AVNIH1__.RAST.CDS.2483 or ((Aeromonas_veronii_AVNIH1__.RAST.CDS.1960 or Aeromonas_veronii_AVNIH1__.RAST.CDS.3621 or Aeromonas_veronii_AVNIH1__.RAST.CDS.457 or Aeromonas_veronii_AVNIH1__.RAST.CDS.71) and unknown gene)
   Rhea 16120; KEGG R01357; MetaNetX MNXR95136

2. 2-Oxobutanoate formate lyase (OBTFL), EC 2.3.1.54
   2-Oxobutanoate + CoA -> Formate + Propanoyl-CoA  (cytosol)
   Genes: Aeromonas_veronii_AVNIH1__.RAST.CDS.89 or Aeromonas_veronii_AVNIH1__.RAST.CDS.3830 or Aeromonas_veronii_AVNIH1__.RAST.CDS.3690 or Aeromonas_veronii_AVNIH1__.RAST.CDS.1060
   MetaNetX MNXR3938

3. 2-Methylcitrate Synthase (MCITS), EC 2.3.3.5
   H2O + Oxaloacetate + Propanoyl-CoA -> 2-methylcitrate(3-) + CoA + H+  (cytosol)
   Genes: Aeromonas_veronii_AVNIH1__.RAST.CDS.340
   Rhea 23783; KEGG R00931; MetaNetX MNXR101417

4. 2-methylcitrate dehydratase (MCITD), EC 4.2.1.79
   2-methylcitrate(3-) -> (Z)-but-2-ene-1,2,3-tricarboxylate + H2O  (cytosol)
   Genes: Aeromonas_veronii_AVNIH1__.RAST.CDS.341
   MetaNetX MNXR33677

5. 2-Methylisocitrate Dehydratase (MICITDr), EC 4.2.1.99
   (Z)-but-2-ene-1,2,3-tricarboxylate + H2O <-> (2S,3R)-3-hydroxybutane-1,2,3-tricarboxylate  (cytosol)
   Genes: Aeromonas_veronii_AVNIH1__.RAST.CDS.3005
   MetaNetX MNXR3548

6. methylisocitrate lyase (MCITL2), EC 4.1.3.30
   (2S,3R)-3-hydroxybutane-1,2,3-tricarboxylate <-> Pyruvate + Succinate  (cytosol)
   Genes: Aeromonas_veronii_AVNIH1__.RAST.CDS.339
   MetaNetX MNXR3442

7. Phosphate acetyltransferase (PTA2), EC 2.3.1.8
   phosphate + Propanoyl-CoA -> CoA + Propanoyl phosphate  (cytosol)
   Genes: Aeromonas_veronii_AVNIH1__.RAST.CDS.1868
   MetaNetX MNXR4501

8. Propionate kinase (PPAKr), EC 2.7.2.1
   ADP + Propanoyl phosphate <-> ATP + Propionate  (cytosol)
   Genes: Aeromonas_veronii_AVNIH1__.RAST.CDS.3398 or Aeromonas_veronii_AVNIH1__.RAST.CDS.1867 or Aeromonas_veronii_AVNIH1__.RAST.CDS.3829
   MetaNetX MNXR4375

9. Acetate Coenzyme A Ligase (ADP-Forming) (ACCOAL), EC 6.2.1.13
   ATP + CoA + Propionate -> ADP + phosphate + Propanoyl-CoA  (cytosol)
   Genes: Aeromonas_veronii_AVNIH1__.RAST.CDS.1752 and unknown gene
   MetaNetX MNXR95221

Genes: Aeromonas_veronii_AVNIH1__.RAST.CDS.2483, Aeromonas_veronii_AVNIH1__.RAST.CDS.1960, Aeromonas_veronii_AVNIH1__.RAST.CDS.3621, Aeromonas_veronii_AVNIH1__.RAST.CDS.457, Aeromonas_veronii_AVNIH1__.RAST.CDS.71, Aeromonas_veronii_AVNIH1__.RAST.CDS.1752, Aeromonas_veronii_AVNIH1__.RAST.CDS.341, Aeromonas_veronii_AVNIH1__.RAST.CDS.339, Aeromonas_veronii_AVNIH1__.RAST.CDS.340, Aeromonas_veronii_AVNIH1__.RAST.CDS.3005, Aeromonas_veronii_AVNIH1__.RAST.CDS.89, Aeromonas_veronii_AVNIH1__.RAST.CDS.3830, Aeromonas_veronii_AVNIH1__.RAST.CDS.3690, Aeromonas_veronii_AVNIH1__.RAST.CDS.1060, Aeromonas_veronii_AVNIH1__.RAST.CDS.3398, Aeromonas_veronii_AVNIH1__.RAST.CDS.1867, Aeromonas_veronii_AVNIH1__.RAST.CDS.3829, Aeromonas_veronii_AVNIH1__.RAST.CDS.1868